One subsystem of EMBL GEMs Corynebacterium simulans PES1, a genome-scale metabolic model of Corynebacterium simulans PES1: 8 reactions and 6 genes.
The model file names no subsystems; reactions are grouped by the subsystem or pathway that their identifiers have in BiGG, VMH, KEGG or MetaCyc, so a group may be only a fragment of its pathway.

1. 4 hydroxyphenylacetate 3 monooxygenase FADH2, EC 1.14.14.9
   FADH2 + O2 + 4-Hydroxyphenylacetate => FAD + H2O + 3-4-Dihydroxyphenylacetate  (cytosol)
   Genes: thiD

2. 3 4 dihydroxyphenylacetate 2 3 dioxygenase, EC 1.13.11.15
   O2 + 3-4-Dihydroxyphenylacetate => H+ + 2-Hydroxy-5-carboxymethylmuconate-Semialdehyde  (cytosol)

3. 4 carboxy 2 hydroxymuconate 6 semialdehyde dehydrogenase, EC 1.2.1.60
   H2O + NAD+ + 2-Hydroxy-5-carboxymethylmuconate-Semialdehyde => 2 H+ + NADH + 5-Carboxymethyl-2-hydroxymuconate  (cytosol)
   Genes: WP_062036572.1

4. 5 carboxymethyl 2 hydroxymuconate delta isomerase, EC 5.3.3.10
   5-Carboxymethyl-2-hydroxymuconate => 5-Carboxy-2-oxohept-3-enedioate  (cytosol)

5. 5 carboxy 2 oxohept 3 enedioate decarboxylation
   H+ + 5-Carboxy-2-oxohept-3-enedioate => CO2 + 2-Hydroxyhepta-2-4-dienedioate  (cytosol)
   Genes: WP_062035547.1 or WP_062036568.1

6. 2hh24dd hydratase
   H2O + 2-Hydroxyhepta-2-4-dienedioate => 4-Hydroxy-2-ketopimelate  (cytosol)
   Genes: WP_062036576.1

7. 4h2kpi Lyase, EC 4.1.2.52
   4-Hydroxy-2-ketopimelate => Pyruvate + Succinic semialdehyde  (cytosol)
   Genes: WP_062036578.1

8. 4 hydroxyphenylacetate 3 monooxygenase nadh, EC 1.14.14.9
   H+ + NADH + O2 + 4-Hydroxyphenylacetate => H2O + NAD+ + 3-4-Dihydroxyphenylacetate  (cytosol)
   Genes: thiD

Genes: WP_062036576.1, WP_062036578.1, thiD, WP_062036572.1, WP_062035547.1, WP_062036568.1

Subsystem: 4 hydroxyphenylacetate catabolism